homophytochelatin biosynthesis

Organism: Glycine max
Source: SoyCyc table of 20230103 (computationally predicted pathway/genome database)

Reaction steps:
1. a poly γ-glutamylcysteine-β-alanine + glutathione => a poly γ-glutamylcysteine-β-alanine + glycine (EC 2.3.2.-; RXN-12528)
   no enzyme is linked to this step in the database
2. glutathione + γ-L-glutamyl-L-cysteinyl-β-alanine => γ-Glu-Cys-γ-Glu-Cys-β-Ala + glycine (EC 2.3.2.-; RXN-12529)
   enzyme: homophytochelatin synthase, encoded by PCS1

Genes (1): PCS1

Identifier: PWY-6841
Pathway class: Detoxification
Expected taxonomic range: Fabaceae
Expected taxonomic range: Fabaceae
References: PMID 16489135, 11706029

Summary (from the reference record of this pathway):
Phytochelatins, (Glu-Cys)n-Gly where n=2-11, are the principle heavy metal-detoxifying compounds in the plant kingdom. Isophytochelatins are isoforms of phytochelatins in which the terminal amino acid consists of serine, glutamate, glutamine or beta-alanine. Isophytochelatins occur in only those plants that contain glutathione isomers such as homoglutathione and hydroxymethylglutathione. Legumes are unique in that they are able to synthesize homoglutathione and thus homophytochelatins, (Glu-Cys)n-betaAla where n=2-11. Soybean produces exclusively homophytochelatins whereas Lotus is able to synthesize both phytochelatins and homophytochelatins. Homophytochelatins are synthesized from glutathione and homoglutathione. In both the initial reaction and the following polymerization process, glutathione serves as the donor molecule of γ-glutamylcysteine unit. Homoglutathione or homophytochelatins are the acceptor molecules. Previsouly identified phytochelatin synthase from Lotus was shown to also have homophytochelatin synthase activity [PMID 16489135]. Interestingly, although the Arabidopsis plants accumulate only phytochelatins not homophytochelatins, the Arabidopsis phytochelatin synthase was shown to have homophytochelatin synthase activity in vitro [PMID 16489135].
